Gut microbiome atlas model msp_0177: genome-scale metabolic model of unclassified Lachnoclostridium (metagenomic species pangenome msp_0177)
An automatically built model of a metagenomic species pangenome from the Human Gut Microbiome Atlas. It has no gene rules.

The model has 1430 reactions, 1426 metabolites and 0 genes. Metabolites by compartment: cytosol 1282, boundary 143, extracellularC 1.
The model file names no subsystems; reactions are grouped by the subsystem or pathway that their identifiers have in BiGG, VMH, KEGG or MetaCyc, so a group may be only a fragment of its pathway.

Subsystems (reactions, genes):
- Reactions with no subsystem: 353, 0
- Transport: 154, 0
- Exchange and demand reactions: 134, 0
- Purine metabolism: 73, 0
- Pyrimidine metabolism: 47, 0
- Porphyrin and chlorophyll metabolism: 41, 0
- Fatty acid biosynthesis: 37, 0
- Cysteine and methionine metabolism: 28, 0
- Glycolysis / Gluconeogenesis: 22, 0
- Starch and sucrose metabolism: 21, 0
- Arginine and proline metabolism: 21, 0
- Galactose metabolism: 21, 0
- Aminoacyl-tRNA biosynthesis: 18, 0
- Glycine, serine and threonine metabolism: 17, 0
- Lysine biosynthesis: 17, 0
- Nicotinate and nicotinamide metabolism: 16, 0
- One carbon pool by folate: 16, 0
- Pentose phosphate pathway: 16, 0
- Terpenoid backbone biosynthesis: 15, 0
- Amino sugar and nucleotide sugar metabolism: 14, 0
- Alanine, aspartate and glutamate metabolism: 13, 0
- Valine, leucine and isoleucine biosynthesis: 12, 0
- Glyoxylate and dicarboxylate metabolism: 11, 0
- Pyruvate metabolism: 11, 0
- Glycerolipid metabolism: 11, 0
- Drug metabolism - other enzymes: 11, 0
- Pantothenate and CoA biosynthesis: 10, 0
- Phenylalanine metabolism: 10, 0
- Phenylalanine, tyrosine and tryptophan biosynthesis: 10, 0
- Tyrosine metabolism: 10, 0
- Thiamine metabolism: 9, 0
- Tryptophan metabolism: 9, 0
- Glycerophospholipid metabolism: 8, 0
- Propanoate metabolism: 8, 0
- Butanoate metabolism: 8, 0
- Primary bile acid biosynthesis: 8, 0
- Methane metabolism: 7, 0
- Ubiquinone and other terpenoid-quinone biosynthesis: 7, 0
- Vitamin B6 metabolism: 6, 0
- Streptomycin biosynthesis: 6, 0
- Fructose and mannose metabolism: 6, 0
- Ascorbate and aldarate metabolism: 6, 0
- Selenocompound metabolism: 6, 0
- Steroid hormone biosynthesis: 6, 0
- Peptidoglycan biosynthesis: 6, 0
- Riboflavin metabolism: 5, 0
- Citrate cycle (TCA cycle): 5, 0
- Glutathione metabolism: 5, 0
- Pentose and glucuronate interconversions: 5, 0
- Chloroalkane and chloroalkene degradation: 5, 0
- Chlorocyclohexane and chlorobenzene degradation: 5, 0
- Phosphonate and phosphinate metabolism: 4, 0
- Valine, leucine and isoleucine degradation: 4, 0
- Sphingolipid metabolism: 4, 0
- Nitrogen metabolism: 3, 0
- D-Glutamine and D-glutamate metabolism: 3, 0
- Lysine degradation: 3, 0
- Sulfur metabolism: 3, 0
- Inositol phosphate metabolism: 3, 0
- Aminobenzoate degradation: 3, 0
- Histidine metabolism: 3, 0
- Benzoate degradation: 3, 0
- Nitrotoluene degradation: 3, 0
- Taurine and hypotaurine metabolism: 2, 0
- D-Alanine metabolism: 2, 0
- Synthesis and degradation of ketone bodies: 2, 0
- Folate biosynthesis: 2, 0
- Carbon fixation in photosynthetic organisms: 2, 0
- Biotin metabolism: 2, 0
- Cyanoamino acid metabolism: 2, 0
- Steroid biosynthesis: 2, 0
- Phenylpropanoid biosynthesis: 2, 0
- Styrene degradation: 2, 0
- Butirosin and neomycin biosynthesis: 2, 0
- Naphthalene degradation: 2, 0
- adenosylcobalamin biosynthesis II (aerobic): 2, 0
- Fatty Acid Degradation: 2, 0
- (aminomethyl)phosphonate degradation: 1, 0
- superoxide radicals degradation: 1, 0
- Carbon fixation pathways in prokaryotes: 1, 0
- S-methyl-5-thio-alpha-D-ribose 1-phosphate degradation II: 1, 0
- guaiacol biosynthesis: 1, 0
- choline-O-sulfate degradation: 1, 0
- superpathway of (Kdo)2-lipid A biosynthesis: 1, 0
- succinoglycan biosynthesis: 1, 0
- 4-hydroxyphenylacetate degradation: 1, 0
- sedoheptulose bisphosphate bypass: 1, 0
- L-lysine biosynthesis I: 1, 0
- methylglyoxal degradation VI: 1, 0
- L-asparagine degradation III (mammalian): 1, 0
- D-Arginine and D-ornithine metabolism: 1, 0
- lactose degradation II: 1, 0
- Caprolactam degradation: 1, 0
- poly(ribitol phosphate) wall teichoic acid biosynthesis I (B. subtilis): 1, 0
- Biosynthesis of ansamycins: 1, 0
- Metabolism of xenobiotics by cytochrome P450: 1, 0
- long-chain fatty acid activation: 1, 0
- N-Glycan biosynthesis: 1, 0
- S-adenosyl-L-methionine cycle I: 1, 0
- Ether lipid metabolism: 1, 0
- Glycosphingolipid biosynthesis - ganglio series: 1, 0
- Penicillin and cephalosporin biosynthesis: 1, 0
- UREA CYCLE: 1, 0
- Biosynthesis of unsaturated fatty acids: 1, 0
- superpathway of fatty acid biosynthesis II (plant): 1, 0
- superpathway of branched chain amino acid biosynthesis: 1, 0
- superpathway of phospholipid biosynthesis I (bacteria): 1, 0
- fructoselysine and psicoselysine degradation: 1, 0
- Flavone and flavonol biosynthesis: 1, 0
- sulfide oxidation III (persulfide dioxygenase): 1, 0
- ketogluconate metabolism: 1, 0
- Glucosinolate biosynthesis: 1, 0
- ATP biosynthesis: 1, 0
- L-leucine degradation I: 1, 0

Biomass reaction Biomass_Bacteria: 54.613 H2O + 59.98 ATP + 0.001787 NAD + 4.5e-05 NADH + 0.000335 NADPH + 0.000112 NADP + 0.000168 CoA + 0.01128 NH3 + 0.000223 FAD + 0.000223 Pyridoxal phosphate + 0.000223 S-Adenosyl-L-methionine + 0.000279 Acetyl-CoA + 0.2557 L-Glutamate + 0.000223 Heme + 0.003008 Mn2+ + 0.5953 Glycine + 0.003008 Zn2+ + 0.4991 L-Alanine + 0.2091 GTP + 0.3334 L-Lysine + 0.2342 L-Aspartate + 0.000223 GSH + 0.00376 Sulfate + 0.2874 L-Arginine + 0.1298 CTP + 0.2557 L-Glutamine + 0.2097 L-Serine + 0.000223 TPP + 0.003008 Cu2+ + 0.1493 L-Methionine + 0.1401 UTP + 0.004512 Ca2+ + 0.05523 L-Tryptophan + 0.18 L-Phenylalanine + 0.134 L-Tyrosine + 3.1e-05 Malonyl-CoA + 9.8e-05 Succinyl-CoA + 0.08899 L-Cysteine + 0.000223 Tetrahydrofolate + 0.004512 Cl- + 0.4378 L-Leucine + 0.02481 dATP + 0.03327 Putrescine + 0.0921 L-Histidine + 0.000223 5-10-Methylenetetrahydrofolate + 0.2148 L-Proline + 0.2342 L-Asparagine + 0.003008 Co2+ + 0.4119 L-Valine + 0.2465 L-Threonine + 0.000223 10-Formyltetrahydrofolate + 0.000223 Chorismate + 0.000223 Riboflavin + 0.02561 dGTP + 0.007519 Mg + 0.006744 Spermidine + 0.2823 L-Isoleucine + 0.000223 5-Methyltetrahydrofolate + 0.02561 dCTP + 0.02481 TTP + 0.000223 Siroheme + 5.5e-05 Bactoprenyl diphosphate + 0.006767 Fe2+ + 0.006767 fe3 + 0.001345 two linked disacharide tripeptide murein units (uncrosslinked, middle of chain) + 0.000605 two disacharide linked murein units, tripeptide crosslinked tetrapeptide (A2pm->D-ala) (middle of chain) + 0.005381 two linked disacharide tetrapeptide murein units (uncrosslinked, middle of chain) + 0.005448 two disacharide linked murein units, tetrapeptide corsslinked tetrapeptide (A2pm->D-ala) (middle of chain) + 0.000673 three disacharide linked murein units (tetrapeptide crosslinked tetrapeptide (A2pm->D-ala) & tetrapeptide corsslinked tetrapeptide (A2pm->D-ala)) (middle of chain) => 59.81 ADP + 58.8062 Phosphate + 0.7498 PPi + 59.81 H+ + Biomass